FAD biosynthesis in Novosphingobium aromaticivorans DSM 12444

Class: Cofactor biosynthesis. Proteins placed by automatic annotation (unreviewed entries).

Sub-pathway: FAD from FMN
Step 1 of 1: FAD synthase (EC 2.7.7.2); riboflavin kinase (EC 2.7.1.26). Genes: Saro_3260 (Q2G378)
  FMN + ATP + H(+) = FAD + diphosphate [RHEA:17237]
  riboflavin + ATP = FMN + ADP + H(+) [RHEA:14357]
